# Vancomycin resistance - Bacillus wiedmannii
KEGG pathway bwd01502
Organism: Bacillus wiedmannii (Prokaryotes > Bacteria > Bacilli > Bacillus)
The steps and any description are KEGG's general ones. This genome's genes are matched to them by orthology.
Class: Human Diseases > Drug resistance: antimicrobial

## Interactions and regulation (reference wiring, genes placed by orthology)
- Vancomycin is linked to CT694_14540 [vanSB]/CT694_30690 [vanSB]/CT694_33085 [vanSB] (relation type not given).
- CT694_14540 [vanSB]/CT694_30690 [vanSB]/CT694_33085 [vanSB] activates CT694_14535 [vanRB] group (CT694_14535 [vanRB], CT694_26925 [vanRB], CT694_30695 [vanRB], CT694_33080 [vanRB]) by phosphorylation.
- CT694_14535 [vanRB] group induces expression of CT694_11210 [vanY] group (CT694_11210 [vanY], CT694_24140 [vanY], CT694_25935 [vanY], CT694_31795 [vanY]).

## Genes
- CT694_14540: two-component sensor histidine kinase [K18345; EC 2.7.13.3]
- CT694_30690: vancomycin resistance histidine kinase VanS [K18345; EC 2.7.13.3]
- CT694_33085: two-component sensor histidine kinase [K18345; EC 2.7.13.3]
- CT694_14535: DNA-binding response regulator [K18344]
- CT694_26925: DNA-binding response regulator [K18344]
- CT694_30695: DNA-binding response regulator [K18344]
- CT694_33080: DNA-binding response regulator [K18344]
- CT694_01355: D-alanine--D-alanine ligase [K01921; EC 6.3.2.4]
- CT694_13740: D-alanine--D-alanine ligase [K01921; EC 6.3.2.4]
- alr (CT694_01390): alanine racemase [K01775; EC 5.1.1.1]
- alr (CT694_11255): alanine racemase [K01775; EC 5.1.1.1]
- CT694_01360: UDP-N-acetylmuramoyl-tripeptide--D-alanyl-D-alanine ligase [K01929; EC 6.3.2.10]
- CT694_11690: UDP-N-acetylmuramoyl-tripeptide--D-alanyl-D-alanine ligase [K01929; EC 6.3.2.10]
- CT694_21045: phospho-N-acetylmuramoyl-pentapeptide-transferase [K01000; EC 2.7.8.13]
- CT694_20180: undecaprenyldiphospho-muramoylpentapeptide beta-N-acetylglucosaminyltransferase [K02563; EC 2.4.1.227]
- murG (CT694_21030): undecaprenyldiphospho-muramoylpentapeptide beta-N-acetylglucosaminyltransferase [K02563; EC 2.4.1.227]
- CT694_22885: undecaprenyldiphospho-muramoylpentapeptide beta-N-acetylglucosaminyltransferase [K02563; EC 2.4.1.227]
- CT694_11210: D-alanyl-D-alanine carboxypeptidase [K07260; EC 3.4.17.14]
- CT694_24140: D-alanyl-D-alanine carboxypeptidase [K07260; EC 3.4.17.14]
- CT694_25935: D-Ala-D-Ala carboxypeptidase VanY [K07260; EC 3.4.17.14]
- CT694_31795: D-alanyl-D-alanine carboxypeptidase [K07260; EC 3.4.17.14]
